Phosphatidylcholine biosynthesis in Elachura formosa

Class: Phospholipid metabolism. Proteins placed by automatic annotation (unreviewed entries).

Sub-pathway: phosphatidylcholine from phosphocholine
Step 1 of 2: choline-phosphate cytidylyltransferase (EC 2.7.7.15). Genes: Pcyt1b (ELAFOR_R04083, A0A851U6B7), Pcyt1a (ELAFOR_R05247, A0A851U9Z9)
  phosphocholine + CTP + H(+) = CDP-choline + diphosphate [RHEA:18997]

Not placed at a step:
Member. Genes: Pemt (ELAFOR_R08757, A0A851TZX4)
  1,2-di-(9Z-octadecenoyl)-sn-glycero-3-phospho-N,N-dimethylethanolamine + S-adenosyl-L-methionine = 1,2-di-(9Z-octadecenoyl)-sn-glycero-3-phosphocholine + S-adenosyl-L-homocysteine + H(+) [RHEA:70623]
  1,2-di-(9Z,12Z,15Z-octadecatrienoyl)-sn-glycero-3-phosphoethanolamine + S-adenosyl-L-methionine = 1,2-di-(9Z,12Z,15Z-octadecatrienoyl)-sn-glycero-3-phospho-N-methylethanolamine + S-adenosyl-L-homocysteine + H(+) [RHEA:70751]
  1-hexadecanoyl-2-(4Z,7Z,10Z,13Z,16Z,19Z-docosahexaenoyl)-sn-glycero-3-phospho-N,N-dimethylethanolamine + S-adenosyl-L-methionine = 1-hexadecanoyl-2-(4Z,7Z,10Z,13Z,16Z,19Z-docosahexaenoyl)-sn-glycero-3-phosphocholine + S-adenosyl-L-homocysteine + H(+) [RHEA:70771]
  1,2-di-(9Z,12Z,15Z-octadecatrienoyl)-sn-glycero-3-phospho-N,N-dimethylethanolamine + S-adenosyl-L-methionine = 1,2-di-(9Z,12Z,15Z-octadecatrienoyl)-sn-glycero-3-phosphocholine + S-adenosyl-L-homocysteine + H(+) [RHEA:70759]
  1,2-di-(9Z,12Z-octadecadienoyl)-sn-glycero-3-phospho-N-methylethanolamine + S-adenosyl-L-methionine = 1,2-di-(9Z,12Z-octadecadienoyl)-sn-glycero-3-phospho-N,N-dimethylethanolamine + S-adenosyl-L-homocysteine + H(+) [RHEA:70743]
  1,2-di-(9Z,12Z,15Z-octadecatrienoyl)-sn-glycero-3-phospho-N-methylethanolamine + S-adenosyl-L-methionine = 1,2-di-(9Z,12Z,15Z-octadecatrienoyl)-sn-glycero-3-phospho-N,N-dimethylethanolamine + S-adenosyl-L-homocysteine + H(+) [RHEA:70755]
  1,2-di-(9Z-octadecenoyl)-sn-glycero-3-phospho-N-methylethanolamine + S-adenosyl-L-methionine = 1,2-di-(9Z-octadecenoyl)-sn-glycero-3-phospho-N,N-dimethylethanolamine + S-adenosyl-L-homocysteine + H(+) [RHEA:46112]
  1-hexadecanoyl-2-(4Z,7Z,10Z,13Z,16Z,19Z-docosahexaenoyl)-sn-glycero-3-phospho-N-methylethanolamine + S-adenosyl-L-methionine = 1-hexadecanoyl-2-(4Z,7Z,10Z,13Z,16Z,19Z-docosahexaenoyl)-sn-glycero-3-phospho-N,N-dimethylethanolamine + S-adenosyl-L-homocysteine + H(+) [RHEA:70767]
  1-hexadecanoyl-2-(4Z,7Z,10Z,13Z,16Z,19Z-docosahexaenoyl)-sn-glycero-3-phosphoethanolamine + S-adenosyl-L-methionine = 1-hexadecanoyl-2-(4Z,7Z,10Z,13Z,16Z,19Z-docosahexaenoyl)-sn-glycero-3-phospho-N-methylethanolamine + S-adenosyl-L-homocysteine + H(+) [RHEA:70763]
  1,2-di-(9Z-octadecenoyl)-sn-glycero-3-phosphoethanolamine + S-adenosyl-L-methionine = 1,2-di-(9Z-octadecenoyl)-sn-glycero-3-phospho-N-methylethanolamine + S-adenosyl-L-homocysteine + H(+) [RHEA:70619]
  1,2-di-(9Z,12Z-octadecadienoyl)-sn-glycero-3-phospho-N,N-dimethylethanolamine + S-adenosyl-L-methionine = 1,2-di-(9Z,12Z-octadecadienoyl)-sn-glycero-3-phosphocholine + S-adenosyl-L-homocysteine + H(+) [RHEA:70747]
  1,2-di-(9Z,12Z-octadecadienoyl)-sn-glycero-3-phosphoethanolamine + S-adenosyl-L-methionine = 1,2-di-(9Z,12Z-octadecadienoyl)-sn-glycero-3-phospho-N-methylethanolamine + S-adenosyl-L-homocysteine + H(+) [RHEA:70739]
